Organism: Camellia sinensis var. sinensis. Proteins placed by automatic annotation (unreviewed entries).

Sub-pathway: CDP-diacylglycerol from sn-glycerol 3-phosphate
Step 2 of 3: 1-acylglycerol-3-phosphate O-acyltransferase (EC 2.3.1.51). Genes: TEA_024694 (A0A4S4D6R9), TEA_002969 (A0A4S4DAH0), TEA_002989 (A0A4S4DAI7), TEA_014768 (A0A4S4ELZ4), TEA_024384 (A0A4V3WJ74)
  a 1-acyl-sn-glycero-3-phosphate + an acyl-CoA = a 1,2-diacyl-sn-glycero-3-phosphate + CoA [RHEA:19709]
Step 3 of 3: phosphatidate cytidylyltransferase (EC 2.7.7.41). Genes: TEA_018543 (A0A4S4EWZ1)
  a 1,2-diacyl-sn-glycero-3-phosphate + CTP + H(+) = a CDP-1,2-diacyl-sn-glycerol + diphosphate [RHEA:16229]

Not placed at a step:
Other members. Genes: TEA_018829 (A0A4S4DMK6), TEA_017505 (A0A4S4E696)

Pathway: CDP-diacylglycerol biosynthesis (phospholipid metabolism) in Camellia sinensis var. sinensis.
